UDP-alpha-D-xylose biosynthesis in Tropicimonas isoalkanivorans

Class: Nucleotide-sugar biosynthesis. Proteins placed by automatic annotation (unreviewed entries).

Other members. Genes: SAMN04488094_108180 (A0A1I1LL61)
